Pathway: RNA degradation - Numida meleagris (helmeted guineafowl)
KEGG pathway nmel03018
Organism: Numida meleagris (helmeted guineafowl) (Eukaryotes > Animals > Birds > Galliformes)
Projected from a reference pathway through KEGG orthologs, so not all of it need apply to this organism.
Class: Genetic Information Processing > Folding, sorting and degradation

The correct processing, quality control and turnover of cellular RNA molecules are critical to many aspects in the expression of genetic information. In eukaryotes, two major pathways of mRNA decay exist and both pathways are initiated by poly(A) shortening of the mRNA. In the 5' to 3' pathway, this is followed by decapping which then permits the 5' to 3' exonucleolytic degradation of transcripts. In the 3' to 5' pathway, the exosome, a large multisubunit complex, plays a key role. The exosome exists in archaeal cells, too. In bacteria, endoribonuclease E, a key enzyme involved in RNA decay and processing, organizes a protein complex called degradosome. RNase E or R interacts with the phosphate-dependent exoribonuclease polynucleotide phosphorylase, DEAD-box helicases, and additional factors in the RNA-degrading complex.

Interactions and regulation (reference wiring, genes placed by orthology)
* PAN2 binds PAN3.
* PABPC4/PABPC1/PABPC1L binds BTG4 group (BTG4, BTG2, TOB2, BTG1, TOB1, 110404879 [TOB]).
* PABPC4/PABPC1/PABPC1L activates PAN3 by binding.
* PABPC4/PABPC1/PABPC1L activates CNOT7/CNOT8.

Genes
* DCPS (110387711): m7GpppX diphosphatase [K12584; EC 3.6.1.59]
* EXOSC1 (110400348): exosome complex component CSL4 isoform X1 [K07573]
* EXOSC2 (110406779): exosome complex component RRP4 [K03679]
* EXOSC3 (110399380): exosome complex component RRP40 [K03681]
* EXOSC8 (110388378): exosome complex component RRP43 [K12586]
* EXOSC6 (110404413): exosome complex component MTR3 [K12587]
* EXOSC7 (110394841): exosome complex component RRP42 [K12589]
* EXOSC9 (110397625): exosome complex component RRP45 isoform X1 [K03678]
* DIS3 (110408591): exosome complex exonuclease RRP44 [K12585; EC 3.1.13.-]
* EXOSC10 (110408588): exosome component 10 [K12591; EC 3.1.13.-]
* C1D (110395483): nuclear nucleic acid-binding protein C1D isoform X1 [K12592]
* MPHOSPH6 (110404207): M-phase phosphoprotein 6 isoform X1 [K12593]
* DIS3L (110404023): DIS3-like exonuclease 1 [K18681; EC 3.1.13.-]
* TENT4A (110393663): non-canonical poly(A) RNA polymerase PAPD7 isoform X1 [K03514; EC 2.7.7.19]
* TENT4B (110404379): non-canonical poly(A) RNA polymerase PAPD5 [K03514; EC 2.7.7.19]
* ZCCHC7 (110389476): zinc finger CCHC domain-containing protein 7 isoform X1 [K12597]
* MTREX (110389342): superkiller viralicidic activity 2-like 2 [K12598; EC 5.6.2.6]
* SKIC2 (110388217): helicase SKI2W [K12599; EC 5.6.2.6]
* SKIC3 (110389589): tetratricopeptide repeat protein 37 [K12600]
* SKIC8 (110403501): WD repeat-containing protein 61 [K12602]
* CNOT6L (110397960): CCR4-NOT transcription complex subunit 6-like isoform X1 [K12603; EC 3.1.13.4]
* CNOT6 (110405489): CCR4-NOT transcription complex subunit 6 isoform X1 [K12603; EC 3.1.13.4]
* CNOT1 (110404187): CCR4-NOT transcription complex subunit 1 isoform X1 [K12604]
* CNOT2 (110392805): CCR4-NOT transcription complex subunit 2 isoform X1 [K12605]
* CNOT4 (110406312): CCR4-NOT transcription complex subunit 4 isoform X1 [K10643; EC 2.3.2.27]
* CNOT7 (110398479): CCR4-NOT transcription complex subunit 7 [K12581]
* CNOT8 (110405380): CCR4-NOT transcription complex subunit 8 [K12581]
* CNOT9 (110399645): CCR4-NOT transcription complex subunit 9 isoform X1 [K12606]
* CNOT10 (110393919): CCR4-NOT transcription complex subunit 10 [K12607]
* DHX36 (110397627): ATP-dependent RNA helicase DHX36 [K14442; EC 5.6.2.6]
* PNLDC1 (110395867): poly(A)-specific ribonuclease PNLDC1 isoform X1 [K01148; EC 3.1.13.4]
* PARN (110405678): poly(A)-specific ribonuclease PARN isoform X1 [K01148; EC 3.1.13.4]
* BTG4 (110387734): protein BTG4 [K14443]
* BTG2 (110388281): protein BTG2 [K14443]
* TOB2 (110392155): protein Tob2 [K14443]
* BTG1 (110403479): protein BTG1 [K14443]
* 110404879: protein BTG1-like [K14443]
* TOB1 (110407383): protein Tob1 [K14443]
* PABPC4 (110387339): polyadenylate-binding protein 4 isoform X1 [K13126]
* PABPC1 (110393997): polyadenylate-binding protein 1 [K13126]
* PABPC1L (110408161): polyadenylate-binding protein 1-like isoform X1 [K13126]
* PAN2 (110389251): PAB-dependent poly(A)-specific ribonuclease subunit PAN2 isoform X1 [K12571; EC 3.1.13.4]
* PAN3 (110388909): PAB-dependent poly(A)-specific ribonuclease subunit PAN3 isoform X1 [K12572]
* DCP1A (110404686): mRNA-decapping enzyme 1A isoform X1 [K12610; EC 3.-.-.-]
* DCP1B (110395508): mRNA-decapping enzyme 1B isoform X1 [K12611; EC 3.-.-.-]
* DCP2 (110389919): m7GpppN-mRNA hydrolase isoform X1 [K12613; EC 3.6.1.62]
* DDX6 (110387717): probable ATP-dependent RNA helicase DDX6 [K12614; EC 5.6.2.7]
* EDC3 (110403818): enhancer of mRNA-decapping protein 3 [K12615]
* EDC4 (110404083): enhancer of mRNA-decapping protein 4 isoform X1 [K12616]
* PATL1 (110400829): protein PAT1 homolog 1 isoform X1 [K12617]
* XRN1 (110397591): 5'-3' exoribonuclease 1 isoform X1 [K12618; EC 3.1.13.-]
* XRN2 (110395808): 5'-3' exoribonuclease 2 [K12619; EC 3.1.13.-]
* 110391435: uncharacterized protein LOC110391435 [K16855; EC 3.6.1.62, 3.6.1.64]
* LSM1 (110387060): LOW QUALITY PROTEIN: U6 snRNA-associated Sm-like protein LSm1 [K12620]
* LSM3 (110404805): U6 snRNA-associated Sm-like protein LSm3 [K12622]
* LSM4 (110388848): U6 snRNA-associated Sm-like protein LSm4 [K12623]
* LSM5 (110394461): U6 snRNA-associated Sm-like protein LSm5 isoform X1 [K12624]
* LSM6 (110398089): U6 snRNA-associated Sm-like protein LSm6 isoform X1 [K12625]
* LSM7 (110388802): U6 snRNA-associated Sm-like protein LSm7 isoform X1 [K12626]
* LSM8 (110392578): LSM8 homolog, U6 small nuclear RNA associated [K12627]
* ENO2 (110398338): gamma-enolase isoform X1 [K01689; EC 4.2.1.11]
* ENO1 (110408555): alpha-enolase [K01689; EC 4.2.1.11]
* PNPT1 (110395362): polyribonucleotide nucleotidyltransferase 1, mitochondrial [K00962; EC 2.7.7.8]
* PFKM (110390893): ATP-dependent 6-phosphofructokinase, muscle type isoform X1 [K00850; EC 2.7.1.11]
* PFKP (110393168): ATP-dependent 6-phosphofructokinase, platelet type isoform X1 [K00850; EC 2.7.1.11]
* PFKL (110398900): ATP-dependent 6-phosphofructokinase, liver type [K00850; EC 2.7.1.11]
* HSPA9 (110405163): stress-70 protein, mitochondrial [K04043]
* HSPD1 (110399416): 60 kDa heat shock protein, mitochondrial [K04077; EC 5.6.1.7]
